A KEGG organism pathway
Organism: Planktothrix agardhii (Prokaryotes > Bacteria > Cyanobacteriota > Planktothrix)
Projected from a reference pathway through KEGG orthologs, so not all of it need apply to this organism.
Only part of this genome's gene assignments is listed here.

[Reactions]
  Daidzin => Daidzein. Daidzin + H2O <=> Daidzein + beta-D-Glucose (R13051, EC 3.2.1.21). Catalysed by beta-glucosidase: NIES204_38060; beta-glucosidase: NIES204_10040.
  Genistin => Genistein. Genistin + H2O <=> Genistein + beta-D-Glucose (R13052, EC 3.2.1.21). Catalysed by beta-glucosidase: NIES204_38060; beta-glucosidase: NIES204_10040.
  Isoquercitrin => Quercetin. Isoquercitrin + H2O <=> Quercetin + beta-D-Glucose (R13065, EC 3.2.1.21). Catalysed by beta-glucosidase: NIES204_38060; beta-glucosidase: NIES204_10040.
  Naringenin 7-O-beta-D-glucoside => Naringenin. Naringenin 7-O-beta-D-glucoside + H2O <=> Naringenin + beta-D-Glucose (R13081, EC 3.2.1.21). Catalysed by beta-glucosidase: NIES204_38060; beta-glucosidase: NIES204_10040.

The pathway described above: Degradation of flavonoids - Planktothrix agardhii
KEGG pathway pagh00946
Class: Metabolism > Biosynthesis of other secondary metabolites
